Organism: Brassica rapa
Source: MapMan bin assignment (PLAZA 5.0)

Subgroup 1 (86):
BraA01t00285Z, BraA01t02740Z, BraA01t02779Z, BraA01t03167Z, BraA01t03206Z, BraA01t03525Z, BraA01t04400Z, BraA01t04653Z, BraA02t04714Z, BraA02t04731Z, BraA02t04755Z, BraA02t05149Z, BraA02t05975Z, BraA02t06854Z, BraA02t07098Z, BraA02t07679Z, BraA02t08090Z, BraA02t08334Z, BraA02t08599Z, BraA03t09452Z, BraA03t09923Z, BraA03t10014Z, BraA03t10108Z, BraA03t11451Z, BraA03t11620Z,
BraA03t11836Z, BraA03t11844Z, BraA03t12483Z, BraA03t12685Z, BraA03t13332Z, BraA03t15441Z, BraA03t15442Z, BraA04t16159Z, BraA04t16583Z, BraA04t16640Z, BraA04t17612Z, BraA04t17763Z, BraA04t18440Z, BraA04t18471Z, BraA05t19645Z, BraA05t19683Z, BraA05t21715Z, BraA05t22711Z, BraA05t22840Z, BraA05t23188Z, BraA06t23287Z, BraA06t23705Z, BraA06t24219Z, BraA06t24220Z, BraA06t24771Z,
BraA06t27086Z, BraA06t27232Z, BraA06t27401Z, BraA07t28182Z, BraA07t28429Z, BraA07t29645Z, BraA07t30491Z, BraA07t30492Z, BraA07t30576Z, BraA07t30654Z, BraA07t31195Z, BraA07t31427Z, BraA07t31728Z, BraA07t31729Z, BraA08t33309Z, BraA08t34135Z, BraA08t34704Z, BraA08t34865Z, BraA08t35448Z, BraA09t36010Z, BraA09t36765Z, BraA09t36944Z, BraA09t37884Z, BraA09t38448Z, BraA09t40291Z,
BraA09t41587Z, BraA09t41953Z, BraA09t41966Z, BraA10t42876Z, BraA10t43474Z, BraA10t44160Z, BraA10t44330Z, BraA10t44442Z, BraA10t44567Z, BraA10t45298Z, BraA10t45364Z

Subgroup 2 (1):
BraA09t39577Z

MapMan bin: Protein modification > phosphorylation > TKL protein kinase superfamily > RLCK-VII receptor-like protein kinase families
Identifier: 18.4.1.37
Parent bin: Protein modification > phosphorylation > TKL protein kinase superfamily
Child terms with annotated genes: Protein modification > phosphorylation > TKL protein kinase superfamily > RLCK-VII receptor-like protein kinase families > receptor-like protein kinase (RLCK-VIIa) (86); Protein modification > phosphorylation > TKL protein kinase superfamily > RLCK-VII receptor-like protein kinase families > receptor-like protein kinase (RLCK-VIIb) (1)
